Organism: Cenchrus purpureus
Source: MapMan bin assignment (PLAZA 5.0)

Genes assigned to this bin (1):
- GWHGAORA039260

MapMan bin: Cytoskeleton organisation > microtubular network > microtubule Tubulin heterodimer formation > gamma-Tubulin Ring Complex (gamma-TuRC) > gamma tubulin component TUG1
Identifier: 20.1.2.1.1
Parent bin: Cytoskeleton organisation > microtubular network > microtubule Tubulin heterodimer formation > gamma-Tubulin Ring Complex (gamma-TuRC)
